# Cell wall organisation > cell wall proteins > hydroxyproline-rich glycoprotein activities > arabinogalactan-protein activities > arabinogalactan protein glycosylation > hydroxyproline-O-galactosyltransferase (HPGT)

Organism: Erigeron canadensis
Source: MapMan bin assignment (PLAZA 5.0)

Genes assigned to this bin (3):
- ECA233G5357
- ECA238G1719
- ECA240G1252

Identifier: 21.4.1.1.5.2
Parent bin: Cell wall organisation > cell wall proteins > hydroxyproline-rich glycoprotein activities > arabinogalactan-protein activities > arabinogalactan protein glycosylation
